Glyoxylate and dicarboxylate metabolism - Lupinus angustifolius (narrow-leaved blue lupine)
KEGG pathway lang00630
Organism: Lupinus angustifolius (narrow-leaved blue lupine) (Eukaryotes > Plants > Eudicots > Pea family)
Projected from a reference pathway through KEGG orthologs, so not all of it need apply to this organism.
Class: Metabolism > Carbohydrate metabolism

Glyoxylate cycle (module M00012, complete in this genome):
1. Acetyl-CoA + Oxaloacetate <=> Citrate. Citrate + CoA <=> Acetyl-CoA + H2O + Oxaloacetate (R00351, EC 2.3.3.1). Catalysed by citrate synthase: 109341848, 109347953, 109360656, 109334204.
2. Citrate <=> cis-Aconitate. Citrate <=> cis-Aconitate + H2O (R01325, EC 4.2.1.3). Catalysed by aconitate hydratase: 109348758, 109331209, 109358767, 109325325, 109361374, 109351770, 109332798, 109355215.
3. cis-Aconitate <=> Isocitrate. Isocitrate <=> cis-Aconitate + H2O (R01900, EC 4.2.1.3). Catalysed by aconitate hydratase: 109348758, 109331209, 109358767, 109325325, 109361374, 109351770, 109332798, 109355215.
4. Isocitrate => Glyoxylate. Isocitrate <=> Succinate + Glyoxylate (R00479, EC 4.1.3.1). Catalysed by isocitrate/methylisocitrate lyase: 109353726, 109351782.
5. Acetyl-CoA + Glyoxylate <=> (S)-Malate. (S)-Malate + CoA <=> Acetyl-CoA + H2O + Glyoxylate (R00472, EC 2.3.3.9). Catalysed by malate synthase: 109361973.
6. (S)-Malate <=> Oxaloacetate. (S)-Malate + NAD+ <=> Oxaloacetate + NADH + H+ (R00342, EC 1.1.1.37). Catalysed by malate dehydrogenase: MDH1 (109354253), 109361643, 109352422, 109336136; malate dehydrogenase: 109325790, 109351934, 109362260, 109355090, 109348842, 109333497, 109331358, 109344124.

Photorespiration (module M00532, partly present):
1. D-Ribulose 1,5-bisphosphate => 2-Phosphoglycolate + 3-Phospho-D-glycerate. D-Ribulose 1,5-bisphosphate + Oxygen <=> 3-Phospho-D-glycerate + 2-Phosphoglycolate (R03140, EC 4.1.1.39). Catalysed by ribulose-bisphosphate carboxylase small chain: 109347417, 109354318, 109360834, 109356052, 109337450, 109353559, 109347075.
2. 2-Phosphoglycolate => Glycolate. 2-Phosphoglycolate + H2O <=> Glycolate + Orthophosphate (R01334, EC 3.1.3.18). Catalysed by phosphoglycolate phosphatase: 109345474, 109352355.
3. Glycolate + Oxygen <=> Glyoxylate + Hydrogen peroxide (R00475, EC 1.1.3.15). Catalysed by (S)-2-hydroxy-acid oxidase: 109357293, 109348048, 109349695.
4. Hydrogen peroxide => Oxygen. 2 Hydrogen peroxide <=> Oxygen + 2 H2O (R00009, EC 1.11.1.6). Catalysed by catalase: 109354971, 109326586.
5. From the product of step 3: Glyoxylate + L-Glutamate => 2-Oxoglutarate + Glycine. Glycine + 2-Oxoglutarate <=> Glyoxylate + L-Glutamate (R00372, EC 2.6.1.4, 2.6.1.44). Catalysed by alanine-glyoxylate transaminase / serine-glyoxylate transaminase / serine-pyruvate transaminase: 109359618, 109356837, 109358614; glutamate--glyoxylate aminotransferase: 109331712, 109333110, 109349171.
  Alternative to step 5: Glyoxylate => Glycine. L-Alanine + Glyoxylate <=> Pyruvate + Glycine (R00369, EC 2.6.1.44). Catalysed by alanine-glyoxylate transaminase / serine-glyoxylate transaminase / serine-pyruvate transaminase: 109359618, 109356837, 109358614; glutamate--glyoxylate aminotransferase: 109331712, 109333110, 109349171.
6. Glycine => L-Serine. 5,10-Methylenetetrahydrofolate + Glycine + H2O <=> Tetrahydrofolate + L-Serine (R00945, EC 2.1.2.1). Catalysed by glycine hydroxymethyltransferase: 109360987, 109350395, 109362533, 109344575, 109333225, 109327876, 109328398, 109344298, 109349217, 109331105, 109334475, 109330197, 109341229.
7. L-Serine + Glyoxylate <=> Hydroxypyruvate + Glycine (R00588, EC 2.6.1.45). Catalysed by alanine-glyoxylate transaminase / serine-glyoxylate transaminase / serine-pyruvate transaminase: 109359618, 109356837, 109358614.
8. Hydroxypyruvate => D-Glycerate. D-Glycerate + NAD+ <=> Hydroxypyruvate + NADH + H+ (R01388, EC 1.1.1.29, 1.1.1.81). Catalysed by glycerate dehydrogenase: 109354512, 109336198, 109346563; glyoxylate/hydroxypyruvate reductase: 109350575. Alternatively: D-Glycerate + NADP+ <=> Hydroxypyruvate + NADPH + H+ (R01392, EC 1.1.1.79, 1.1.1.81). Catalysed by glyoxylate/hydroxypyruvate reductase: 109350575; glyoxylate/succinic semialdehyde reductase: 109359971, 109336899, 109358533.
9. D-Glycerate => 3-Phospho-D-glycerate. ATP + D-Glycerate <=> ADP + 3-Phospho-D-glycerate (R01514, EC 2.7.1.31). Catalysed by D-glycerate 3-kinase: 109342835, 109358577, 109342247.
10. From the product of step 7: Glycine => Ammonia. Glycine + Tetrahydrofolate + NAD+ <=> 5,10-Methylenetetrahydrofolate + Ammonia + CO2 + NADH + H+ (R01221, EC 1.4.1.27). Catalysed by glycine cleavage system P protein (glycine dehydrogenase): 109326669, 109343741, 109343829; dihydrolipoyl dehydrogenase: 109362779, 109329783, 109362509, 109356808; glycine cleavage system T protein (aminomethyltransferase): 109345342, 109334632, 109330106; glycine cleavage system H protein: 109330545, 109349582, 109341397, 109333502, 109349493.

Further reactions:
  Acetyl-CoA => Acetoacetyl-CoA. 2 Acetyl-CoA <=> CoA + Acetoacetyl-CoA (R00238, EC 2.3.1.9). Catalysed by acetyl-CoA C-acetyltransferase: 109357176, 109341477.
  Formate <=> CO2. Formate + NAD+ <=> H+ + CO2 + NADH (R00519, EC 1.17.1.9). Catalysed by formate dehydrogenase: 109340033, 109340035.
  Oxalate => Oxalyl-CoA. ATP + Oxalate + CoA <=> AMP + Diphosphate + Oxalyl-CoA (R01558, EC 6.2.1.8). Catalysed by oxalate---CoA ligase: 109354855, 109352222.
  Glycolate <=> Glyoxylate. Glycolate + NADP+ <=> Glyoxylate + NADPH + H+ (R00465, EC 1.1.1.79). Catalysed by glyoxylate/hydroxypyruvate reductase: 109350575; glyoxylate/succinic semialdehyde reductase: 109359971, 109336899, 109358533.
  Glycolate <=> Glyoxylate. Glycolate + NAD+ <=> Glyoxylate + NADH + H+ (R00717, EC 1.1.1.29). Catalysed by glycerate dehydrogenase: 109354512, 109336198, 109346563.
  L-Glutamate => L-Glutamine. ATP + L-Glutamate + Ammonia <=> ADP + Orthophosphate + L-Glutamine (R00253, EC 6.3.1.2). Catalysed by glutamine synthetase: 109337853, 109359153, 109357445, 109334513, 109345133, 109345303, 109343062, 109330352, 109326037.
  L-Glutamine + 2-Oxoglutarate => L-Glutamate. 2 L-Glutamate + 2 Oxidized ferredoxin <=> L-Glutamine + 2-Oxoglutarate + 2 Reduced ferredoxin + 2 H+ (R00021, EC 1.4.7.1). Catalysed by glutamate synthase (ferredoxin): 109343289.
  Acetate => Acetyl-CoA. ATP + Acetate + CoA <=> AMP + Diphosphate + Acetyl-CoA (R00235, EC 6.2.1.1). Catalysed by acetyl-CoA synthetase: 109340881, 109340884, 109335386; acetate/butyrate---CoA ligase: 109363067, 109330118.
  N-Formylderivatives => Formate. Formamide + H2O <=> Formate + Ammonia (R00524, EC 3.5.1.49). Catalysed by formamidase: 109333316, 109333062, 109333063.
  N-Formylderivatives => Formate. 10-Formyltetrahydrofolate + H2O <=> Formate + Tetrahydrofolate (R00944, EC 3.5.1.10). Catalysed by formyltetrahydrofolate deformylase: 109348894, 109332508, 109332247.

Modules complete in this genome:
  Glyoxylate cycle (M00012)
  Glycine cleavage system (M00621)
